Glutathione metabolism - Chlorella variabilis
KEGG pathway cvr00480
Organism: Chlorella variabilis (Eukaryotes > Plants > Green algae > Trebouxiophyceae)
Genes are placed on KEGG's reference pathway by orthology. The organism may not use every step.
Class: Metabolism > Metabolism of other amino acids

## Glutathione biosynthesis, glutamate => glutathione (module M00118, complete in this genome)
1. L-Glutamate => gamma-L-Glutamyl-L-cysteine. ATP + L-Glutamate + L-Cysteine <=> ADP + Orthophosphate + gamma-L-Glutamyl-L-cysteine (R00894, EC 6.3.2.2). Catalysed by glutamate---cysteine ligase: CHLNCDRAFT_26566.
2. gamma-L-Glutamyl-L-cysteine => Glutathione. ATP + gamma-L-Glutamyl-L-cysteine + Glycine <=> ADP + Orthophosphate + Glutathione (R00497, EC 6.3.2.3). Catalysed by glutathione synthase: CHLNCDRAFT_9965.

## Further reactions
- gamma-L-Glutamyl-L-cysteine => L-Cysteine + 5-Oxoproline. gamma-L-Glutamyl-L-cysteine <=> 5-Oxoproline + L-Cysteine (R02743, EC 4.3.2.9). Catalysed by gamma-glutamylcyclotransferase, plant: CHLNCDRAFT_12490.
- 5-Oxoproline => L-Glutamate. ATP + 5-Oxoproline + 2 H2O <=> ADP + Orthophosphate + L-Glutamate (R00251, EC 3.5.2.9). Catalysed by 5-oxoprolinase (ATP-hydrolysing): CHLNCDRAFT_145342.
- NADPH + Glutathione disulfide => NADP+ + Glutathione. 2 Glutathione + NADP+ <=> Glutathione disulfide + NADPH + H+ (R00115, EC 1.8.1.7). Catalysed by glutathione reductase (NADPH): CHLNCDRAFT_137376, CHLNCDRAFT_34977.
- Glutathione => Glutathione disulfide. Hydrogen peroxide + 2 Glutathione <=> Glutathione disulfide + 2 H2O (R00274, EC 1.11.1.9). Catalysed by glutathione peroxidase: CHLNCDRAFT_48733, CHLNCDRAFT_49115.
- Glutathione => Cys-Gly + L-Glutamate. Glutathione + H2O <=> Cys-Gly + L-Glutamate (R00494, EC 3.4.19.13). Catalysed by gamma-glutamyltranspeptidase / glutathione hydrolase: CHLNCDRAFT_141864; gamma-glutamyltranspeptidase / glutathione hydrolase / leukotriene-C4 hydrolase: CHLNCDRAFT_141865.
- Cys-Gly => Glycine + L-Cysteine. Cys-Gly + H2O <=> L-Cysteine + Glycine (R00899, EC 3.4.11.1, 3.4.11.2, 3.4.13.-). Catalysed by leucyl aminopeptidase: CHLNCDRAFT_33905; aminopeptidase N: CHLNCDRAFT_19903; Cys-Gly metallodipeptidase DUG1: CHLNCDRAFT_10418.
- Glutathione <=> Glutathione disulfide. Dehydroascorbate + 2 Glutathione <=> Glutathione disulfide + Ascorbate (R01108, EC 1.8.5.1). Catalysed by glutathione dehydrogenase/transferase: CHLNCDRAFT_143262.
- Glutathione + L-Amino acid => (5-L-Glutamyl)-L-amino acid + Cys-Gly. Glutathione + L-Amino acid <=> Cys-Gly + (5-L-Glutamyl)-L-amino acid (R01262, EC 2.3.2.2). Catalysed by gamma-glutamyltranspeptidase / glutathione hydrolase: CHLNCDRAFT_141864; gamma-glutamyltranspeptidase / glutathione hydrolase / leukotriene-C4 hydrolase: CHLNCDRAFT_141865.
- (5-L-Glutamyl)-L-amino acid <=> 5-Oxoproline + L-Amino acid (R03749, EC 4.3.2.9). Catalysed by gamma-glutamylcyclotransferase, plant: CHLNCDRAFT_12490.
- RX + Glutathione => R-S-Glutathione. RX + Glutathione <=> Halide + R-S-Glutathione (R03522, EC 2.5.1.18). Catalysed by glutathione S-transferase: CHLNCDRAFT_135580, CHLNCDRAFT_141538, CHLNCDRAFT_144160, CHLNCDRAFT_57549; glutathione dehydrogenase/transferase: CHLNCDRAFT_143262; glutathione S-transferase P: CHLNCDRAFT_142000, CHLNCDRAFT_57035.
- R-S-Glutathione => R-S-Cysteinylglycine + L-Glutamate. R-S-Glutathione + H2O <=> R-S-Cysteinylglycine + L-Glutamate (R03916, EC 2.3.2.2). Catalysed by gamma-glutamyltranspeptidase / glutathione hydrolase: CHLNCDRAFT_141864; gamma-glutamyltranspeptidase / glutathione hydrolase / leukotriene-C4 hydrolase: CHLNCDRAFT_141865.
- R-S-Cysteinylglycine => S-Substituted L-cysteine + Glycine. R-S-Cysteinylglycine + H2O <=> S-Substituted L-cysteine + Glycine (R04951, EC 3.4.11.1, 3.4.11.2, 3.4.13.-). Catalysed by leucyl aminopeptidase: CHLNCDRAFT_33905; aminopeptidase N: CHLNCDRAFT_19903; Cys-Gly metallodipeptidase DUG1: CHLNCDRAFT_10418.
- Glutathione => Glutathione disulfide. 2 Glutathione + ROOH <=> Glutathione disulfide + H2O + ROH (R12578, EC 1.11.1.27). Catalysed by peroxiredoxin 6: CHLNCDRAFT_133096.
- Tryparedoxin => Tryparedoxin disulfide. 2'-Deoxyribonucleoside diphosphate + Tryparedoxin disulfide + H2O <=> Ribonucleoside diphosphate + Tryparedoxin (R08363, EC 1.17.4.1). Catalysed by ribonucleoside-diphosphate reductase subunit M1: CHLNCDRAFT_32953; ribonucleoside-diphosphate reductase subunit M2: CHLNCDRAFT_10712, CHLNCDRAFT_34102, CHLNCDRAFT_57791.
- Trypanothione => Trypanothione disulfide. 2'-Deoxyribonucleoside diphosphate + Trypanothione disulfide + H2O <=> Ribonucleoside diphosphate + Trypanothione (R08364, EC 1.17.4.1). Catalysed by ribonucleoside-diphosphate reductase subunit M1: CHLNCDRAFT_32953; ribonucleoside-diphosphate reductase subunit M2: CHLNCDRAFT_10712, CHLNCDRAFT_34102, CHLNCDRAFT_57791.
- NADP+ => NADPH. Isocitrate + NADP+ <=> 2-Oxoglutarate + CO2 + NADPH + H+ (R00267, EC 1.1.1.42). Catalysed by isocitrate dehydrogenase: CHLNCDRAFT_55969.
- NADP+ => NADPH. beta-D-Glucose 6-phosphate + NADP+ <=> D-Glucono-1,5-lactone 6-phosphate + NADPH + H+ (R02736, EC 1.1.1.363, 1.1.1.49). Catalysed by glucose-6-phosphate 1-dehydrogenase: CHLNCDRAFT_134643, CHLNCDRAFT_36395.
- Ascorbate => Dehydroascorbate. Ascorbate + Hydrogen peroxide <=> Dehydroascorbate + 2 H2O (R00644, EC 1.11.1.11). Catalysed by L-ascorbate peroxidase: CHLNCDRAFT_19036, CHLNCDRAFT_28686.
- L-Ornithine => Putrescine. L-Ornithine <=> Putrescine + CO2 (R00670, EC 4.1.1.17). Catalysed by ornithine decarboxylase: CHLNCDRAFT_133981.
- Putrescine => Spermidine. S-Adenosylmethioninamine + Putrescine <=> 5'-Methylthioadenosine + Spermidine (R01920, EC 2.5.1.16). Catalysed by spermidine synthase: CHLNCDRAFT_26108.
- Cadaverine => Aminopropylcadaverine. S-Adenosylmethioninamine + Cadaverine <=> 5'-Methylthioadenosine + Aminopropylcadaverine (R08359, EC 2.5.1.16). Catalysed by spermidine synthase: CHLNCDRAFT_26108.

## Modules complete in this genome
- Glutathione biosynthesis, glutamate => glutathione (M00118)
